Pathway: Valine, leucine and isoleucine degradation - Artemia franciscana
KEGG pathway afra00280
Organism: Artemia franciscana (Eukaryotes > Animals > other Arthropods > Crustaceans)
Derived from the reference map by orthology, which does not show that the pathway is active here.
Only part of this genome's gene assignments is listed here.
Class: Metabolism > Amino acid metabolism

[Leucine degradation, leucine => acetoacetate + acetyl-CoA (module M00036, complete in this genome)]
(1) L-Leucine <=> 4-Methyl-2-oxopentanoate. L-Leucine + 2-Oxoglutarate <=> 4-Methyl-2-oxopentanoate + L-Glutamate (R01090, EC 2.6.1.42). Catalysed by branched-chain amino acid aminotransferase: Bcat (136025152).
(2) 4-Methyl-2-oxopentanoate + Enzyme N6-(lipoyl)lysine => [Dihydrolipoyllysine-residue (2-methylpropanoyl)transferase] S-(3-methylbutanoyl)dihydrolipoyllysine. 4-Methyl-2-oxopentanoate + Thiamin diphosphate <=> 3-Methyl-1-hydroxybutyl-ThPP + CO2 (R07601, EC 1.2.4.4). Catalysed by 2-oxoisovalerate dehydrogenase E1 component subunit alpha: 136026902, 136040120; 2-oxoisovalerate dehydrogenase E1 component subunit beta: BckdhB (136035689). Then: 3-Methyl-1-hydroxybutyl-ThPP + Enzyme N6-(lipoyl)lysine <=> [Dihydrolipoyllysine-residue (2-methylpropanoyl)transferase] S-(3-methylbutanoyl)dihydrolipoyllysine + Thiamin diphosphate (R07602, EC 1.2.4.4). Catalysed by 2-oxoisovalerate dehydrogenase E1 component subunit alpha: 136026902, 136040120; 2-oxoisovalerate dehydrogenase E1 component subunit beta: BckdhB.
(3) [Dihydrolipoyllysine-residue (2-methylpropanoyl)transferase] S-(3-methylbutanoyl)dihydrolipoyllysine => 3-Methylbutanoyl-CoA + Enzyme N6-(dihydrolipoyl)lysine. 3-Methylbutanoyl-CoA + Enzyme N6-(dihydrolipoyl)lysine <=> CoA + [Dihydrolipoyllysine-residue (2-methylpropanoyl)transferase] S-(3-methylbutanoyl)dihydrolipoyllysine (R04097, EC 2.3.1.168). Catalysed by 2-oxoisovalerate dehydrogenase E2 component (dihydrolipoyl transacylase): Dbct (136037732), 136041309.
(4) Enzyme N6-(dihydrolipoyl)lysine => Enzyme N6-(lipoyl)lysine. Enzyme N6-(dihydrolipoyl)lysine + NAD+ <=> Enzyme N6-(lipoyl)lysine + NADH + H+ (R07618, EC 1.8.1.4). Catalysed by dihydrolipoyl dehydrogenase: 136033182.
(5) From the product of step 3: 3-Methylbutanoyl-CoA => 3-Methylcrotonyl-CoA. 3-Methylbutanoyl-CoA + FAD <=> 3-Methylcrotonyl-CoA + FADH2 (R04095, EC 1.3.8.4, 1.3.8.7). Catalysed by acyl-CoA dehydrogenase: Mcad (136039832); isovaleryl-CoA dehydrogenase: 136036713.
(6) 3-Methylcrotonyl-CoA => 3-Methylglutaconyl-CoA. ATP + 3-Methylcrotonyl-CoA + HCO3- <=> ADP + Orthophosphate + 3-Methylglutaconyl-CoA (R04138, EC 6.4.1.4). Catalysed by 3-methylcrotonyl-CoA carboxylase alpha subunit: Mccc1 (136037200); 3-methylcrotonyl-CoA carboxylase beta subunit: Mccc2 (136036456).
(7) 3-Methylglutaconyl-CoA <=> (S)-3-Hydroxy-3-methylglutaryl-CoA. (S)-3-Hydroxy-3-methylglutaryl-CoA <=> 3-Methylglutaconyl-CoA + H2O (R02085, EC 4.2.1.18). Catalysed by methylglutaconyl-CoA hydratase: 136027377.
(8) (S)-3-Hydroxy-3-methylglutaryl-CoA => Acetoacetate. (S)-3-Hydroxy-3-methylglutaryl-CoA <=> Acetyl-CoA + Acetoacetate (R01360, EC 4.1.3.4). Catalysed by hydroxymethylglutaryl-CoA lyase: 136041022.

[Propanoyl-CoA metabolism, propanoyl-CoA => succinyl-CoA (module M00741, complete in this genome)]
(1) Propanoyl-CoA => (S)-Methylmalonyl-CoA. ATP + Propanoyl-CoA + HCO3- <=> ADP + Orthophosphate + (S)-Methylmalonyl-CoA (R01859, EC 6.4.1.3). Catalysed by propionyl-CoA carboxylase alpha subunit: 136036900; propionyl-CoA carboxylase beta subunit: 136037103.
(2) (S)-Methylmalonyl-CoA <=> (R)-Methylmalonyl-CoA. (R)-Methylmalonyl-CoA <=> (S)-Methylmalonyl-CoA (R02765, EC 5.1.99.1). Catalysed by methylmalonyl-CoA/ethylmalonyl-CoA epimerase: 136031715.
(3) (R)-Methylmalonyl-CoA <=> Succinyl-CoA (R00833, EC 5.4.99.2). Catalysed by methylmalonyl-CoA mutase: 136031429.

[Further reactions]
- 3-Methyl-2-oxobutanoic acid + Thiamin diphosphate => 2-Methyl-1-hydroxypropyl-ThPP. 3-Methyl-2-oxobutanoic acid + Thiamin diphosphate <=> 2-Methyl-1-hydroxypropyl-ThPP + CO2 (R07599, EC 1.2.4.4). Catalysed by 2-oxoisovalerate dehydrogenase E1 component subunit alpha: 136026902, 136040120; 2-oxoisovalerate dehydrogenase E1 component subunit beta: BckdhB.
- 2-Methyl-1-hydroxypropyl-ThPP + Enzyme N6-(lipoyl)lysine <=> [Dihydrolipoyllysine-residue (2-methylpropanoyl)transferase] S-(2-methylpropanoyl)dihydrolipoyllysine + Thiamin diphosphate (R07600, EC 1.2.4.4). Catalysed by 2-oxoisovalerate dehydrogenase E1 component subunit alpha: 136026902, 136040120; 2-oxoisovalerate dehydrogenase E1 component subunit beta: BckdhB.
- (S)-3-Methyl-2-oxopentanoic acid + Thiamin diphosphate => 2-Methyl-1-hydroxybutyl-ThPP. (S)-3-Methyl-2-oxopentanoic acid + Thiamin diphosphate <=> 2-Methyl-1-hydroxybutyl-ThPP + CO2 (R07603, EC 1.2.4.4). Catalysed by 2-oxoisovalerate dehydrogenase E1 component subunit alpha: 136026902, 136040120; 2-oxoisovalerate dehydrogenase E1 component subunit beta: BckdhB.
- Enzyme N6-(lipoyl)lysine + 2-Methyl-1-hydroxybutyl-ThPP => [Dihydrolipoyllysine-residue (2-methylpropanoyl)transferase] S-(2-methylbutanoyl)dihydrolipoyllysine + Thiamin diphosphate. 2-Methyl-1-hydroxybutyl-ThPP + Enzyme N6-(lipoyl)lysine <=> [Dihydrolipoyllysine-residue (2-methylpropanoyl)transferase] S-(2-methylbutanoyl)dihydrolipoyllysine + Thiamin diphosphate (R07604, EC 1.2.4.4). Catalysed by 2-oxoisovalerate dehydrogenase E1 component subunit alpha: 136026902, 136040120; 2-oxoisovalerate dehydrogenase E1 component subunit beta: BckdhB.
- [Dihydrolipoyllysine-residue (2-methylpropanoyl)transferase] S-(2-methylbutanoyl)dihydrolipoyllysine => (S)-2-Methylbutanoyl-CoA + Enzyme N6-(dihydrolipoyl)lysine. (S)-2-Methylbutanoyl-CoA + Enzyme N6-(dihydrolipoyl)lysine <=> CoA + [Dihydrolipoyllysine-residue (2-methylpropanoyl)transferase] S-(2-methylbutanoyl)dihydrolipoyllysine (R03174, EC 2.3.1.168). Catalysed by 2-oxoisovalerate dehydrogenase E2 component (dihydrolipoyl transacylase): Dbct, 136041309.
- (S)-2-Methylbutanoyl-CoA => 2-Methylbut-2-enoyl-CoA. (S)-2-Methylbutanoyl-CoA + Acceptor <=> 2-Methylbut-2-enoyl-CoA + Reduced acceptor (R03172, EC 1.3.8.5, 1.3.8.7). Catalysed by acyl-CoA dehydrogenase: Mcad; short-chain 2-methylacyl-CoA dehydrogenase: 136025246.
- 2-Methylbut-2-enoyl-CoA => (2S,3S)-3-Hydroxy-2-methylbutanoyl-CoA. (2S,3S)-3-Hydroxy-2-methylbutanoyl-CoA <=> 2-Methylbut-2-enoyl-CoA + H2O (R04204, EC 4.2.1.17). Catalysed by enoyl-CoA hydratase / long-chain 3-hydroxyacyl-CoA dehydrogenase: Mtpalpha (136034003).
- (2S,3S)-3-Hydroxy-2-methylbutanoyl-CoA <=> 2-Methylacetoacetyl-CoA. (2S,3S)-3-Hydroxy-2-methylbutanoyl-CoA + NAD+ <=> 2-Methylacetoacetyl-CoA + NADH + H+ (R04203, EC 1.1.1.178, 1.1.1.35). Catalysed by 3-hydroxyacyl-CoA dehydrogenase: 136036113; 3-hydroxyacyl-CoA dehydrogenase / 3-hydroxy-2-methylbutyryl-CoA dehydrogenase: scu (136034760).
- 2-Methylacetoacetyl-CoA => Propanoyl-CoA + Acetyl-CoA. Propanoyl-CoA + Acetyl-CoA <=> CoA + 2-Methylacetoacetyl-CoA (R00927, EC 2.3.1.16). Catalysed by acetyl-CoA acyltransferase 2: yip2 (136026428); acetyl-CoA acyltransferase: Mtpbeta (136034352).
- Acetyl-CoA <=> Acetoacetyl-CoA. 2 Acetyl-CoA <=> CoA + Acetoacetyl-CoA (R00238, EC 2.3.1.16, 2.3.1.9). Catalysed by acetyl-CoA C-acetyltransferase: Acat1 (136032295); acetyl-CoA acyltransferase 2: yip2; acetyl-CoA acyltransferase: Mtpbeta.
- Acetyl-CoA + Acetoacetyl-CoA => (S)-3-Hydroxy-3-methylglutaryl-CoA. (S)-3-Hydroxy-3-methylglutaryl-CoA + CoA <=> Acetyl-CoA + H2O + Acetoacetyl-CoA (R01978, EC 2.3.3.10). Catalysed by hydroxymethylglutaryl-CoA synthase: 136032809.
- [Dihydrolipoyllysine-residue (2-methylpropanoyl)transferase] S-(2-methylpropanoyl)dihydrolipoyllysine => 2-Methylpropanoyl-CoA + Enzyme N6-(dihydrolipoyl)lysine. 2-Methylpropanoyl-CoA + Enzyme N6-(dihydrolipoyl)lysine <=> CoA + [Dihydrolipoyllysine-residue (2-methylpropanoyl)transferase] S-(2-methylpropanoyl)dihydrolipoyllysine (R02662, EC 2.3.1.168). Catalysed by 2-oxoisovalerate dehydrogenase E2 component (dihydrolipoyl transacylase): Dbct, 136041309.
- 2-Methylpropanoyl-CoA => 2-Methylprop-2-enoyl-CoA. 2-Methylpropanoyl-CoA + Acceptor <=> 2-Methylprop-2-enoyl-CoA + Reduced acceptor (R02661, EC 1.3.8.5, 1.3.8.7, 1.3.99.-). Catalysed by acyl-CoA dehydrogenase: Mcad; short-chain 2-methylacyl-CoA dehydrogenase: 136025246; isobutyryl-CoA dehydrogenase: 136042002.
- 2-Methylprop-2-enoyl-CoA => (S)-3-Hydroxyisobutyryl-CoA. 2-Methylprop-2-enoyl-CoA + H2O <=> (S)-3-Hydroxyisobutyryl-CoA (R04224, EC 4.2.1.17). Catalysed by enoyl-CoA hydratase / long-chain 3-hydroxyacyl-CoA dehydrogenase: Mtpalpha.
- (S)-3-Hydroxyisobutyryl-CoA => (S)-3-Hydroxyisobutyrate. (S)-3-Hydroxyisobutyryl-CoA + H2O <=> CoA + (S)-3-Hydroxyisobutyrate (R05064, EC 3.1.2.4). Catalysed by 3-hydroxyisobutyryl-CoA hydrolase: Hibch (136038569).
- (S)-3-Hydroxyisobutyrate <=> (S)-Methylmalonate semialdehyde. (S)-3-Hydroxyisobutyrate + NAD+ <=> (S)-Methylmalonate semialdehyde + NADH + H+ (R05066, EC 1.1.1.31). Catalysed by 3-hydroxyisobutyrate dehydrogenase: 136038812.
- (S)-Methylmalonate semialdehyde => Methylmalonate. (S)-Methylmalonate semialdehyde + NAD+ + H2O <=> Methylmalonate + NADH + H+ (R03869, EC 1.2.1.3). Catalysed by aldehyde dehydrogenase (NAD+): Aldh (136031100), Aldh-III (136032998), 136036318, 136041284, 136041305; aldehyde dehydrogenase family 7 member A1: Aldh7A1 (136033659).
- Methylmalonate => (R)-Methylmalonyl-CoA. Methylmalonate + CoA + ATP <=> (R)-Methylmalonyl-CoA + AMP + Diphosphate (R03383, EC 6.2.1.-). Catalysed by malonyl-CoA/methylmalonyl-CoA synthetase: Acsf3 (136041811).
- 3-Methylcrotonyl-CoA <=> 3-Hydroxyisovaleryl-CoA. 3-Hydroxyisovaleryl-CoA <=> 3-Methylcrotonyl-CoA + H2O (R04137, EC 4.2.1.17). Catalysed by enoyl-CoA hydratase / long-chain 3-hydroxyacyl-CoA dehydrogenase: Mtpalpha.
- Acetoacetate <=> Acetoacetyl-CoA. Succinyl-CoA + Acetoacetate <=> Succinate + Acetoacetyl-CoA (R00410, EC 2.8.3.5). Catalysed by 3-oxoacid CoA-transferase: SCOT (136039583).
- Acetoacetate => Acetoacetyl-CoA. ATP + Acetoacetate + CoA <=> AMP + Diphosphate + Acetoacetyl-CoA (R01357, EC 6.2.1.16). Catalysed by acetoacetyl-CoA synthetase: 136027904.
- L-Valine <=> 3-Methyl-2-oxobutanoic acid. L-Valine + 2-Oxoglutarate <=> 3-Methyl-2-oxobutanoic acid + L-Glutamate (R01214, EC 2.6.1.42). Catalysed by branched-chain amino acid aminotransferase: Bcat.
- (R)-3-Amino-2-methylpropanoate <=> 2-Methyl-3-oxopropanoate. (R)-3-Amino-2-methylpropanoate + Pyruvate <=> 2-Methyl-3-oxopropanoate + L-Alanine (R02050, EC 2.6.1.40). Catalysed by alanine-glyoxylate transaminase / (R)-3-amino-2-methylpropionate-pyruvate transaminase: 136034635.
- 2-Methyl-3-oxopropanoate => Propanoyl-CoA. 2-Methyl-3-oxopropanoate + CoA + NAD+ <=> Propanoyl-CoA + CO2 + NADH + H+ (R00922, EC 1.2.1.27). Catalysed by malonate-semialdehyde dehydrogenase (acetylating) / methylmalonate-semialdehyde dehydrogenase: 136029029.
- L-Isoleucine <=> (S)-3-Methyl-2-oxopentanoic acid. L-Isoleucine + 2-Oxoglutarate <=> (S)-3-Methyl-2-oxopentanoic acid + L-Glutamate (R02199, EC 2.6.1.42). Catalysed by branched-chain amino acid aminotransferase: Bcat.
- L-3-Aminoisobutanoate <=> (S)-Methylmalonate semialdehyde. L-3-Aminoisobutanoate + 2-Oxoglutarate <=> (S)-Methylmalonate semialdehyde + L-Glutamate (R04188, EC 2.6.1.22). Catalysed by 4-aminobutyrate aminotransferase / (S)-3-amino-2-methylpropionate transaminase: Gabat (136029564).

[Modules complete in this genome]
- Leucine degradation, leucine => acetoacetate + acetyl-CoA (M00036)
- Propanoyl-CoA metabolism, propanoyl-CoA => succinyl-CoA (M00741)
